A KEGG organism pathway
Organism: Kordia antarctica (Prokaryotes > Bacteria > Bacteroidota > Kordia)
Derived from the reference map by orthology, which does not show that the pathway is active here.

Reactions
* L-Tyrosine <=> 3-(4-Hydroxyphenyl)pyruvate. L-Tyrosine + 2-Oxoglutarate <=> 3-(4-Hydroxyphenyl)pyruvate + L-Glutamate (R00734, EC 2.6.1.1, 2.6.1.9). Catalysed by aspartate aminotransferase: IMCC3317_39010, aspC (IMCC3317_40080); histidinol-phosphate aminotransferase: hisC (IMCC3317_03920).
* Prephenate => 3-(4-Hydroxyphenyl)pyruvate. Prephenate + NAD+ <=> 3-(4-Hydroxyphenyl)pyruvate + CO2 + NADH + H+ (R01728, EC 1.3.1.12). Catalysed by prephenate dehydrogenase: tyrA (IMCC3317_37560).

This pathway is Novobiocin biosynthesis - Kordia antarctica.
KEGG pathway kan00401
Class: Metabolism > Biosynthesis of other secondary metabolites
